protein > synthesis > initiation;protein > synthesis > ribosome biogenesis > pre-rRNA processing and modifications > DExD-box helicases;protein > synthesis > ribosome biogenesis > assembly factors > DExD-box helicases;DNA > synthesis/chromatin structure
Chlamydomonas reinhardtii, MapMan bin assignment (MapMan 3, JGI v5.5)

Parent bin: protein > synthesis > initiation;protein > synthesis > ribosome biogenesis > pre-rRNA processing and modifications > DExD-box helicases;protein > synthesis > ribosome biogenesis > assembly factors > DExD-box helicases;DNA

Genes assigned to this bin (2):
- CHLRE_06g282600v5 (uncharacterized protein)
- CHLRE_12g513701v5 (uncharacterized protein)
